A KEGG organism pathway
Organism: Dactylosporangium sp. AC04546 (Prokaryotes > Bacteria > Actinomycetota > Dactylosporangium)
Genes are placed on KEGG's reference pathway by orthology. The organism may not use every step.
Only part of this genome's gene assignments is listed here.

[Reaction sequence 1 (genes listed for only part of it)]
1) D-Glucose 1-phosphate => dTDP-glucose. dTTP + D-Glucose 1-phosphate <=> Diphosphate + dTDP-glucose (R02328, EC 2.7.7.24). Catalysed by glucose-1-phosphate thymidylyltransferase: rfbA (KZZ52_41085).
2) dTDP-glucose => dTDP-4-oxo-6-deoxy-D-glucose. Reaction R06513.
3) dTDP-4-oxo-6-deoxy-D-glucose <=> dTDP-4-dehydro-beta-L-rhamnose (R06514, EC 5.1.3.13). Catalysed by dTDP-4-dehydrorhamnose 3,5-epimerase: rfbC (KZZ52_41075).
4) dTDP-4-dehydro-beta-L-rhamnose => dTDP-L-rhamnose. Reaction R02777.

[Further reactions]
  dTDP-4-oxo-6-deoxy-D-glucose => dTDP-4-amino-4,6-dideoxy-D-galactose. dTDP-4-amino-4,6-dideoxy-D-galactose + 2-Oxoglutarate <=> dTDP-4-oxo-6-deoxy-D-glucose + L-Glutamate (R04438, EC 2.6.1.59). Catalysed by dTDP-4-amino-4,6-dideoxygalactose transaminase: rffA (KZZ52_58490).
  UDP-N-acetyl-alpha-D-glucosamine <=> UDP-N-acetyl-D-mannosamine (R00420, EC 5.1.3.14). Catalysed by UDP-N-acetylglucosamine 2-epimerase (non-hydrolysing): wecB (KZZ52_10735).
  D-Glucose 1-phosphate <=> UDP-glucose. UTP + D-Glucose 1-phosphate <=> Diphosphate + UDP-glucose (R00289, EC 2.7.7.9). Catalysed by UTP--glucose-1-phosphate uridylyltransferase: KZZ52_04370.
  N-Acetyl-alpha-D-glucosamine 1-phosphate => UDP-N-acetyl-alpha-D-glucosamine. UTP + N-Acetyl-alpha-D-glucosamine 1-phosphate <=> Diphosphate + UDP-N-acetyl-alpha-D-glucosamine (R00416, EC 2.7.7.23). Catalysed by bifunctional UDP-N-acetylglucosamine pyrophosphorylase / glucosamine-1-phosphate N-acetyltransferase: glmU (KZZ52_04650).

Name of this pathway: O-Antigen nucleotide sugar biosynthesis - Dactylosporangium sp. AC04546
KEGG pathway dact00541
Class: Metabolism > Glycan biosynthesis and metabolism

[Modules complete in this genome]
  dTDP-L-Rha biosynthesis, Glc-1P => dTDP-L-Rha (M00793)
  UDP-ManNAcA biosynthesis, UDP-GlcNAc => UDP-ManNAcA (M01014)
